(7Z,10Z,13Z)-hexadecatrienoate biosynthesis

Organism: Chromochloris zofingiensis
Source: CzofingiensisCyc enzyme list, placed on PMN pathways by enzyme name (computationally predicted pathway/genome database)

Identifier: PWY-7590
Pathway class: Polyunsaturated Fatty Acid Biosynthesis
Evidence in the reference record: computational

Summary (from the reference record of this pathway):
Plants that accumulate (7Z,10Z,13Z)-hexadeca-7,10,13-trienoate are termed 16:3 plants and include Brassica napus (rape), Spinacia oleracea (spinach), and Arabidopsis thaliana. In these plants, (7Z,10Z,13Z)-hexadeca-7,10,13-trienoate is the second-most-abundant fatty acid after α-linolenate, and can comprise up to 30% of the total fatty acid [PMID 3741384]. This polyunsaturated fatty acid is confined to the sn-2 position of monogalactosyldiacylglycerol (MGDG) and is a functional component of thylakoid membranes. (7Z,10Z,13Z)-Hexadecatrienoate is produced from palmitate which is incorporated into the lipid in a three-step desaturation pathway. The three desaturation reactions are catalyzed sequentially by ADS3, FAD6 [PMID 15377388], and FAD7 [PMID 8226956] or FAD8 [PMID 12232435].

Reactions in order:
1. a [glycerolipid]-palmitate + dioxygen + 2 reduced ferredoxin [iron-sulfur] cluster + 2 H+ => a [glycerolipid]-(7Z)-hexadecenoate + 2 H2O + 2 oxidized ferredoxin [iron-sulfur] cluster (EC 1.14.19.42; RXN-16048)
   enzyme: palmitoyl-lipid 7-desaturase, encoded by Cz07g00120, Cz16g03150, Cz13g01140, Cz06g00170
2. a [glycerolipid]-(7Z)-hexadecenoate + 2 reduced ferredoxin [iron-sulfur] cluster + dioxygen + 2 H+ => a [glycerolipid]-(7Z,10Z)-hexadecadienoate + 2 oxidized ferredoxin [iron-sulfur] cluster + 2 H2O (EC 1.14.19.23; RXN-16047)
   no enzyme is linked to this step in the database
3. a [glycerolipid]-(7Z,10Z)-hexadecadienoate + dioxygen + 2 reduced ferredoxin [iron-sulfur] cluster + 2 H+ => a [glycerolipid]-(7Z,10Z,13Z)-hexadecatrienoate + 2 H2O + 2 oxidized ferredoxin [iron-sulfur] cluster (EC 1.14.19.35; RXN-16049)
   enzyme: (7Z,10Z)-hexadecadienoyl-lipid 13-desaturase, encoded by Cz06g28130, Cz04g31180

Genes (6): Cz07g00120, Cz16g03150, Cz13g01140, Cz06g00170, Cz06g28130, Cz04g31180
